(R)-pantothenate biosynthesis in Rothia nasimurium

Class: Cofactor biosynthesis. Proteins placed by automatic annotation (unreviewed entries).

Sub-pathway: (R)-pantoate from 3-methyl-2-oxobutanoate
Step 1 of 2: 3-methyl-2-oxobutanoate hydroxymethyltransferase (EC 2.1.2.11). Genes: panB (A7979_02470, A0A1Y1RPP9)
  (6R)-5,10-methylene-5,6,7,8-tetrahydrofolate + 3-methyl-2-oxobutanoate + H2O = 2-dehydropantoate + (6S)-5,6,7,8-tetrahydrofolate [RHEA:11824]

Sub-pathway: (R)-pantothenate from (R)-pantoate and beta-alanine
Step 1 of 1: pantoate--beta-alanine ligase (AMP-forming) (EC 6.3.2.1). Genes: panC (A7979_04570, A0A1Y1RQ52)
  (R)-pantoate + beta-alanine + ATP = (R)-pantothenate + AMP + diphosphate + H(+) [RHEA:10912]
